A KEGG organism pathway
Organism: Lachnoanaerobaculum gingivalis (Prokaryotes > Bacteria > Clostridia > Lachnoanaerobaculum)
The steps and any description are KEGG's general ones. This genome's genes are matched to them by orthology.

[Reaction sequence 1 (genes listed for only part of it)]
Step 1: Pyruvate => (R)-2-Methylmalate. Reaction R07399. No gene is listed for this step.
Step 2: (R)-2-Methylmalate <=> 2-Methylmaleate. (R)-2-Methylmalate <=> 2-Methylmaleate + H2O (R03896, EC 4.2.1.35). Catalysed by 3-isopropylmalate/(R)-2-methylmalate dehydratase large subunit: leuC (QJR73_07810); 3-isopropylmalate/(R)-2-methylmalate dehydratase small subunit: leuD (QJR73_07805).
Step 3: 2-Methylmaleate <=> D-erythro-3-Methylmalate. 2-Methylmaleate + H2O <=> D-erythro-3-Methylmalate (R03898, EC 4.2.1.35). Catalysed by 3-isopropylmalate/(R)-2-methylmalate dehydratase large subunit: leuC; 3-isopropylmalate/(R)-2-methylmalate dehydratase small subunit: leuD.
Step 4: D-erythro-3-Methylmalate <=> 2-Oxobutanoate. 2-Oxobutanoate + CO2 + NADH + H+ <=> D-erythro-3-Methylmalate + NAD+ (R00994, EC 1.1.1.85). Catalysed by 3-isopropylmalate dehydrogenase: leuB (QJR73_14185).

[Further reactions]
Pyruvate => (S)-2-Acetolactate. (S)-2-Acetolactate + CO2 <=> 2 Pyruvate (R00226, EC 2.2.1.6). Catalysed by acetolactate synthase I/II/III large subunit: QJR73_13710, ilvB (QJR73_14195); acetolactate synthase I/III small subunit: ilvN (QJR73_05605).

Name of this pathway: C5-Branched dibasic acid metabolism - Lachnoanaerobaculum gingivalis
KEGG pathway lgg00660
Class: Metabolism > Carbohydrate metabolism
